GDP-alpha-D-mannose biosynthesis in Piromyces finnis

Class: Nucleotide-sugar biosynthesis. Proteins placed by automatic annotation (unreviewed entries).

Sub-pathway: alpha-D-mannose 1-phosphate from D-fructose 6-phosphate
Step 1 of 2: mannose-6-phosphate isomerase (EC 5.3.1.8). Genes: BCR36DRAFT_586596 (A0A1Y1UZX6), BCR36DRAFT_580872 (A0A1Y1VHP4)
  D-mannose 6-phosphate = D-fructose 6-phosphate [RHEA:12356]
Step 2 of 2: phosphomannomutase (EC 5.4.2.8). Genes: BCR36DRAFT_350585 (A0A1Y1VD03)
  alpha-D-mannose 1-phosphate = D-mannose 6-phosphate [RHEA:11140]

Sub-pathway: GDP-alpha-D-mannose from alpha-D-mannose 1-phosphate (GTP route)
Step 1 of 1: mannose-1-phosphate guanylyltransferase (EC 2.7.7.13). Genes: BCR36DRAFT_579565 (A0A1Y1VMJ3)
  alpha-D-mannose 1-phosphate + GTP + H(+) = GDP-alpha-D-mannose + diphosphate [RHEA:15229]
